Biotin metabolism - Zonotrichia leucophrys gambelii (white-crowned sparrow)
KEGG pathway zle00780
Organism: Zonotrichia leucophrys gambelii (white-crowned sparrow) (Eukaryotes > Animals > Birds > Passeriformes)
The steps and any description are KEGG's general ones. This genome's genes are matched to them by orthology.
Only part of this genome's gene assignments is listed here.
Class: Metabolism > Metabolism of cofactors and vitamins

Reactions
* Malonyl-[acp] methyl ester => 3-Ketoglutaryl-[acp] methyl ester. Malonyl-[acp] methyl ester + Malonyl-[acyl-carrier protein] <=> 3-Ketoglutaryl-[acp] methyl ester + CO2 + Acyl-carrier protein (R10115, EC 2.3.1.179). Catalysed by 3-oxoacyl-[acyl-carrier-protein] synthase II: OXSM (135443873).
* Glutaryl-[acp] methyl ester => 3-Ketopimeloyl-[acp] methyl ester. Glutaryl-[acp] methyl ester + Malonyl-[acyl-carrier protein] <=> 3-Ketopimeloyl-[acp] methyl ester + CO2 + Acyl-carrier protein (R10119, EC 2.3.1.179). Catalysed by 3-oxoacyl-[acyl-carrier-protein] synthase II: OXSM.
* Biotin => Biotinyl-5'-AMP. ATP + Biotin <=> Diphosphate + Biotinyl-5'-AMP (R01074, EC 6.3.4.10, 6.3.4.11, 6.3.4.15, 6.3.4.9). Catalysed by biotin---protein ligase: HLCS (135444066).
* Biotinyl-5'-AMP => Holo-[carboxylase]. Biotinyl-5'-AMP + Apo-[carboxylase] <=> AMP + Holo-[carboxylase] (R05145, EC 6.3.4.10, 6.3.4.11, 6.3.4.15, 6.3.4.9). Catalysed by biotin---protein ligase: HLCS.
* Biocytin => L-Lysine + Biotin. Biocytin + H2O <=> Biotin + L-Lysine (R01077, EC 3.5.1.12). Catalysed by biotinidase: BTD (135443844).
